L-tryptophan biosynthesis in Dichanthelium oligosanthes

Class: Amino-acid biosynthesis. Proteins placed by automatic annotation (unreviewed entries).

Sub-pathway: L-tryptophan from chorismate
Step 4 of 5: indole-3-glycerol-phosphate synthase (EC 4.1.1.48). Genes: BAE44_0025456 (A0A1E5UL26), BAE44_0012998 (A0A1E5VLN4), BAE44_0012644 (A0A1E5VMN6), BAE44_0012417 (A0A1E5VND5)
  1-(2-carboxyphenylamino)-1-deoxy-D-ribulose 5-phosphate + H(+) = (1S,2R)-1-C-(indol-3-yl)glycerol 3-phosphate + CO2 + H2O [RHEA:23476]
Step 5 of 5: tryptophan synthase (EC 4.2.1.20). Genes: BAE44_0025903 (A0A1E5UJQ3), BAE44_0025823 (A0A1E5UJV8), BAE44_0021408 (A0A1E5UXB9), BAE44_0002647 (A0A1E5WG02)
  (1S,2R)-1-C-(indol-3-yl)glycerol 3-phosphate + L-serine = D-glyceraldehyde 3-phosphate + L-tryptophan + H2O [RHEA:10532]

Not placed at a step:
Other members. Genes: BAE44_0020895 (A0A1E5UZ18)
